Pathway: Lysine degradation - Pseudomonas nanhaiensis
KEGG pathway pnn00310
Organism: Pseudomonas nanhaiensis (Prokaryotes > Bacteria > other Gammaproteobacteria > Halopseudomonas)
Projected from a reference pathway through KEGG orthologs, so not all of it need apply to this organism.
Class: Metabolism > Amino acid metabolism

## Lysine degradation, bacteria, L-lysine => glutarate => succinate/acetyl-CoA (module M00957, partly present)
1. L-Lysine => 5-Aminopentanamide. Reaction R00449. No gene is listed for this step.
2. 5-Aminopentanamide => 5-Aminopentanoate. Reaction R02273. No gene is listed for this step.
3. 5-Aminopentanoate <=> 5-Oxopentanoate. 5-Aminopentanoate + 2-Oxoglutarate <=> 5-Oxopentanoate + L-Glutamate (R02274, EC 2.6.1.48). Catalysed by 5-aminovalerate/4-aminobutyrate aminotransferase: gabT (KEM63_00745).
4. 5-Oxopentanoate <=> Glutarate. 5-Oxopentanoate + NAD+ + H2O <=> Glutarate + NADH + H+ (R02401, EC 1.2.1.20). Catalysed by succinate-semialdehyde dehydrogenase / glutarate-semialdehyde dehydrogenase: gabD (KEM63_00740), KEM63_06620, KEM63_13305.
5. Glutarate + 2-Oxoglutarate => (S)-2-Hydroxyglutarate + Succinate. Reaction R12216. No gene is listed for this step.
6. (S)-2-Hydroxyglutarate => 2-Oxoglutarate. Reaction R12217. No gene is listed for this step.
7. From the product of step 4: Glutarate => Glutaryl-CoA. Glutarate + Succinyl-CoA <=> Glutaryl-CoA + Succinate (R13035, EC 2.8.3.-). Catalysed by glutaryl-CoA transferase: KEM63_02020.
8. Glutaryl-CoA => Crotonoyl-CoA. Glutaryl-CoA + Electron-transferring flavoprotein <=> Crotonoyl-CoA + Reduced electron-transferring flavoprotein + CO2 (R02488, EC 1.3.8.6). Catalysed by glutaryl-CoA dehydrogenase: KEM63_02015.
9. Crotonoyl-CoA => (S)-3-Hydroxybutanoyl-CoA. (S)-3-Hydroxybutanoyl-CoA <=> Crotonoyl-CoA + H2O (R03026, EC 4.2.1.17). Catalysed by 3-hydroxyacyl-CoA dehydrogenase / enoyl-CoA hydratase / 3-hydroxybutyryl-CoA epimerase / enoyl-CoA isomerase: fadB (KEM63_09130).
10. (S)-3-Hydroxybutanoyl-CoA <=> Acetoacetyl-CoA. (S)-3-Hydroxybutanoyl-CoA + NAD+ <=> Acetoacetyl-CoA + NADH + H+ (R01975, EC 1.1.1.35). Catalysed by 3-hydroxyacyl-CoA dehydrogenase / enoyl-CoA hydratase / 3-hydroxybutyryl-CoA epimerase / enoyl-CoA isomerase: fadB.
11. Acetoacetyl-CoA => Acetyl-CoA. 2 Acetyl-CoA <=> CoA + Acetoacetyl-CoA (R00238, EC 2.3.1.9). Catalysed by acetyl-CoA C-acetyltransferase: KEM63_02830, KEM63_05435, bktB (KEM63_08350), KEM63_14395.

## Further reactions
  L-Lysine <=> D-Lysine (R00460, EC 5.1.1.10). Catalysed by amino-acid racemase: KEM63_13530.
  [Dihydrolipoyllysine-residue succinyltransferase] S-glutaryldihydrolipoyllysine => Glutaryl-CoA. Glutaryl-CoA + Enzyme N6-(dihydrolipoyl)lysine <=> CoA + [Dihydrolipoyllysine-residue succinyltransferase] S-glutaryldihydrolipoyllysine (R02571, EC 2.3.1.61). Catalysed by 2-oxoglutarate dehydrogenase E2 component (dihydrolipoamide succinyltransferase): odhB (KEM63_06080).
  Enzyme N6-(dihydrolipoyl)lysine => Enzyme N6-(lipoyl)lysine. Enzyme N6-(dihydrolipoyl)lysine + NAD+ <=> Enzyme N6-(lipoyl)lysine + NADH + H+ (R07618, EC 1.8.1.4). Catalysed by dihydrolipoyl dehydrogenase: lpdA (KEM63_06085).
  4-Trimethylammoniobutanal => 4-Trimethylammoniobutanoate. 4-Trimethylammoniobutanal + NAD+ + H2O <=> 4-Trimethylammoniobutanoate + NADH + H+ (R03283, EC 1.2.1.3). Catalysed by aldehyde dehydrogenase (NAD+): KEM63_07855.

## Compounds on the reference map, across all species
Acetyl-CoA; 2-Oxoglutarate; Glycine; Succinate; L-Lysine; Thiamin diphosphate; Butanoyl-CoA; Acetoacetate; 2-Oxoadipate; Acetoacetyl-CoA; L-Pipecolate; 5-Aminopentanoate; N6-(L-1,3-Dicarboxypropyl)-L-lysine; (S)-2,3,4,5-Tetrahydropyridine-2-carboxylate; Carnitine; Glutarate; Glutaryl-CoA; D-Lysine; Crotonoyl-CoA; L-2-Aminoadipate; 5-Aminopentanamide; (R)-2-Hydroxyglutarate; (3S)-3,6-Diaminohexanoate; (S)-3-Hydroxybutanoyl-CoA; 4-Trimethylammoniobutanal; 4-Trimethylammoniobutanoate; (3S,5S)-3,5-Diaminohexanoate; Procollagen 5-hydroxy-L-lysine; (3S)-3-Hydroxy-N6,N6,N6-trimethyl-L-lysine; Cadaverine; Protein lysine; N6-Acetyl-L-lysine; 5-Acetamidopentanoate; (S)-2-Hydroxyglutarate; 6-Amino-2-oxohexanoate; 5-Oxopentanoate; 5-Phosphooxy-L-lysine; (S)-5-Amino-3-oxohexanoic acid; N6,N6,N6-Trimethyl-L-lysine; D-Lysopine; L-2-Aminoadipate 6-semialdehyde; Delta1-Piperideine-2-carboxylate; 5-(D-Galactosyloxy)-L-lysine-procollagen; (2R,5S)-2,5-Diaminohexanoate; L-3-Aminobutyryl-CoA; Protein N6-methyl-L-lysine; Protein N6,N6-dimethyl-L-lysine; Protein N6,N6,N6-trimethyl-L-lysine; 6-Acetamido-2-oxohexanoate; 2-Amino-5-oxohexanoate; [Dihydrolipoyllysine-residue succinyltransferase] S-glutaryldihydrolipoyllysine; 5-Aminopentanal; Enzyme N6-(lipoyl)lysine; Enzyme N6-(dihydrolipoyl)lysine; L-Hydroxylysine; 4-Carboxy-1-hydroxybutyryl-ThPP

## Related pathways
  Citrate cycle (TCA cycle); Lysine biosynthesis; Penicillin and cephalosporin biosynthesis; Biotin metabolism
